Organism: Aquirhabdus parva HYN0046, genome GCF_003351745.1 (Gammaproteobacteria); 2 of 24 orthologous groups of one pathway present.

- CysG, Uroporphyrinogen-III C-methyltransferase (COG0007; EC 2.1.1.107): HYN46_RS02220 (WP_114897908.1, 461 aa)
  uroporphyrinogen III + 2 S-adenosyl-L-methionine = precorrin-2 + 2 S-adenosyl-L-homocysteine + H(+)
- PduO, Cob(II)alamin adenosyltransferase (COG2096; EC 2.5.1.17): HYN46_RS03740 (WP_114898158.1, 190 aa)
  (1) 2 cob(II)alamin + reduced [electron-transfer flavoprotein] + 2 ATP = 2 adenosylcob(III)alamin + 2 triphosphate + oxidized [electron-transfer flavoprotein] + 3 H(+). (2) 2 cob(II)yrinate a,c diamide + reduced [electron-transfer flavoprotein] + 2 ATP = 2 adenosylcob(III)yrinate a,c-diamide + 2 triphosphate + oxidized [electron-transfer flavoprotein] + 3 H(+)
Not found in this genome: CobF (COG2243), CobJ (COG1010), CobM (COG2875), CobK (COG2099), CobL (COG2241), CobL (COG2242), CobH (COG2082), CobB (COG1797), CobN (COG1429), CobT2 (COG4547), BtuR (COG2109), CobQ (COG1492), CbiB (COG1270), CobY (COG2266), CobU (COG2087), CobS (COG0368), CbiK (COG4822), SirB (COG2138), CbiG (COG2073), CbiD (COG1903), CobT (COG2038), CbiZ (COG1865)

Pathway or system: Cobalamine/B12 biosynthesis.
